A KEGG organism pathway
Organism: Tetranychus urticae (two-spotted spider mite) (Eukaryotes > Animals > other Arthropods > Chelicerates)
Derived from the reference map by orthology, which does not show that the pathway is active here.

Interactions and regulation (reference wiring, genes placed by orthology)
  Key: -> activation, -| inhibition, => induced expression, =| repressed expression, --- binding, -+- dissociation, ..> indirect effect, -/- lost interaction, ... state change.
  107368669 [COL2A] group (107368669 [COL2A], 107362619 [COL4A], 107370163 [COL4A], 107362793 [COL9A]) -> mys
  LanA group (LanA, 107364008 [LAMC1], 107364285 [LAMC1], 107370684 [LAMC1], 107364199 [LAMB1], 107370050 [LAMB1], 107361499 [LAMA1_2], 107371842 [LAMA1_2], 107363558 [LAMA3_5]) -> mys
  107368669 [COL2A] group -> mys
  LanA group -> mys
  LanA group -> mys
  Tsp -> mys
  107368669 [COL2A] group -> mys
  107368669 [COL2A] group -> mys
  LanA group -> mys
  Tsp -> 107369721 [ITGAV]
  107368669 [COL2A] group -> mys
  107368669 [COL2A] group -> mys
  Tsp -> 107360726 [CD36]
  LanA group -> mys
  107368669 [COL2A] group -> 107369721 [ITGAV]
  LanA group -> 107369721 [ITGAV]
  LanA group -> 107362617 [DAG1]
  LanA group -> mys

Genes
  107368669: collagen alpha-1(I) chain [K19719]
  107362619: collagen alpha-5(IV) chain [K06237]
  107370163: collagen alpha-2(IV) chain isoform X1 [K06237]
  107362793: collagen alpha-1(IX) chain-like [K08131]
  107361499: laminin subunit alpha-2 [K05637]
  107371842: laminin subunit alpha-1 [K05637]
  107363558: laminin subunit alpha-like [K06240]
  LanA (107368443): LOW QUALITY PROTEIN: laminin subunit alpha-like [K06240]
  107364199: laminin subunit beta-1-like isoform X1 [K05636]
  107370050: laminin subunit beta-1 [K05636]
  107364008: laminin subunit gamma-1-like [K05635]
  107364285: laminin subunit gamma-1-like [K05635]
  107370684: LOW QUALITY PROTEIN: laminin subunit alpha-like [K05635]
  Tsp (107360433): cartilage oligomeric matrix protein-like [K04659]
  107369721: integrin alpha-PS2 [K06487]
  mys (107360604): integrin beta-PS [K05719]
  107360726: platelet glycoprotein 4-like [K06259]
  107362617: uncharacterized protein LOC107362617 [K06265]

This pathway is ECM-receptor interaction - Tetranychus urticae (two-spotted spider mite).
KEGG pathway tut04512
Class: Environmental Information Processing > Signaling molecules and interaction
